Organism: Homo sapiens
Evidence: text mining, prediction, high-throughput screens or automatic expansion of pathway diagrams; not curated as such by hand

Text-mined or predicted regulation:
- Transcription factors without a cited paper, each regulates transcription of [this gene product]: CEBPA, CTCF, EGR1, GATA2, GATA3, HNF4A, TFAP2C, TP53 [PAZAR, DoRothEA confidence D]; ETS1 [HOCOMOCO, PAZAR, DoRothEA confidence C]; FOS [JASPAR, PAZAR, DoRothEA confidence C]; LEF1, SETDB1, USF2 [ReMap, DoRothEA confidence D]

Intercellular roles and location: intracellular

Target: XRRA1
Identifier: Q6P2D8
Protein name: X-ray radiation resistance-associated protein 1